Nitrogen metabolism - Natronomonas moolapensis
KEGG pathway nmo00910
Organism: Natronomonas moolapensis (Prokaryotes > Archaea > Methanobacteriota > Natronomonas)
The steps and any description are KEGG's general ones. This genome's genes are matched to them by orthology.
Class: Metabolism > Energy metabolism

## Reactions
- Nitrite => Ammonia. Ammonia + 2 H2O + 6 Oxidized ferredoxin <=> Nitrite + 6 Reduced ferredoxin + 6 H+ (R00790, EC 1.7.7.1). Catalysed by ferredoxin-nitrite reductase: nirA2 (Nmlp_2080).
- Ammonia => L-Glutamine. ATP + L-Glutamate + Ammonia <=> ADP + Orthophosphate + L-Glutamine (R00253, EC 6.3.1.2). Catalysed by glutamine synthetase: glnA (Nmlp_3817).
- L-Glutamine => L-Glutamate. 2 L-Glutamate + 2 Oxidized ferredoxin <=> L-Glutamine + 2-Oxoglutarate + 2 Reduced ferredoxin + 2 H+ (R00021, EC 1.4.7.1). Catalysed by glutamate synthase (ferredoxin): gltB (Nmlp_2987).
- L-Glutamate <=> Ammonia. L-Glutamate + NAD+ + H2O <=> 2-Oxoglutarate + Ammonia + NADH + H+ (R00243, EC 1.4.1.3). Catalysed by glutamate dehydrogenase (NAD(P)+): gdhA (Nmlp_2833).
- L-Glutamate <=> Ammonia. L-Glutamate + NADP+ + H2O <=> 2-Oxoglutarate + Ammonia + NADPH + H+ (R00248, EC 1.4.1.3). Catalysed by glutamate dehydrogenase (NAD(P)+): gdhA.
- CO2 => HCO3-. HCO3- + H+ <=> CO2 + H2O (R10092, EC 4.2.1.1). Catalysed by carbonic anhydrase: cynT (Nmlp_1476).
- Nitrile => Ammonia. Nitrile + 2 H2O <=> Carboxylate + Ammonia (R00540, EC 3.5.5.1). Catalysed by nitrilase: nitB (Nmlp_1441).
